Pathway: Pinene, camphor and geraniol degradation - Pseudomonas hamedanensis
KEGG pathway phv00907
Organism: Pseudomonas hamedanensis (Prokaryotes > Bacteria > other Gammaproteobacteria > Pseudomonas)
Projected from a reference pathway through KEGG orthologs, so not all of it need apply to this organism.
Only part of this genome's gene assignments is listed here.
Class: Metabolism > Metabolism of terpenoids and polyketides

## Reactions
- Geranoyl-CoA => 3-(4-Methylpent-3-en-1-yl)pent-2-enedioyl-CoA. ATP + Geranoyl-CoA + HCO3- <=> ADP + Orthophosphate + 3-(4-Methylpent-3-en-1-yl)pent-2-enedioyl-CoA (R03494, EC 6.4.1.5). Catalysed by geranyl-CoA carboxylase alpha subunit: HU739_020400; geranyl-CoA carboxylase beta subunit: HU739_020385.
- 3-(4-Methylpent-3-en-1-yl)pent-2-enedioyl-CoA => 3-Hydroxy-3-(4-methylpent-3-en-1-yl)glutaryl-CoA. 3-Hydroxy-3-(4-methylpent-3-en-1-yl)glutaryl-CoA <=> 3-(4-Methylpent-3-en-1-yl)pent-2-enedioyl-CoA + H2O (R03493, EC 4.2.1.57). Catalysed by isohexenylglutaconyl-CoA hydratase: HU739_020395.
- 3-Hydroxy-3-(4-methylpent-3-en-1-yl)glutaryl-CoA => 7-Methyl-3-oxo-6-octenoyl-CoA. 3-Hydroxy-3-(4-methylpent-3-en-1-yl)glutaryl-CoA <=> 7-Methyl-3-oxo-6-octenoyl-CoA + Acetate (R08090, EC 4.1.3.4). Catalysed by hydroxymethylglutaryl-CoA lyase: HU739_001235, HU739_010990.
- 7-Methyl-3-oxo-6-octenoyl-CoA => 5-Methylhex-4-enoyl-CoA. 7-Methyl-3-oxo-6-octenoyl-CoA + CoA <=> 5-Methylhex-4-enoyl-CoA + Acetyl-CoA (R08091, EC 2.3.1.16). Catalysed by acetyl-CoA acyltransferase: fadA (HU739_000225), HU739_021080.
- (2E)-5-Methylhexa-2,4-dienoyl-CoA => 3-Hydroxy-5-methylhex-4-enoyl-CoA. (2E)-5-Methylhexa-2,4-dienoyl-CoA + H2O <=> 3-Hydroxy-5-methylhex-4-enoyl-CoA (R08093, EC 4.2.1.17). Catalysed by enoyl-CoA hydratase: HU739_004550; 3-hydroxyacyl-CoA dehydrogenase / enoyl-CoA hydratase / 3-hydroxybutyryl-CoA epimerase: HU739_008890; 3-hydroxyacyl-CoA dehydrogenase / enoyl-CoA hydratase / 3-hydroxybutyryl-CoA epimerase / enoyl-CoA isomerase: fadB (HU739_000220).
- 3-Hydroxy-5-methylhex-4-enoyl-CoA => 5-Methyl-3-oxo-4-hexenoyl-CoA. 3-Hydroxy-5-methylhex-4-enoyl-CoA + NAD+ <=> 5-Methyl-3-oxo-4-hexenoyl-CoA + NADH + H+ (R08094, EC 1.1.1.35). Catalysed by 3-hydroxyacyl-CoA dehydrogenase / enoyl-CoA hydratase / 3-hydroxybutyryl-CoA epimerase: HU739_008890; 3-hydroxyacyl-CoA dehydrogenase / enoyl-CoA hydratase / 3-hydroxybutyryl-CoA epimerase / enoyl-CoA isomerase: fadB.
- 5-Methyl-3-oxo-4-hexenoyl-CoA => 3-Methylcrotonyl-CoA. 5-Methyl-3-oxo-4-hexenoyl-CoA + CoA <=> 3-Methylcrotonyl-CoA + Acetyl-CoA (R08095, EC 2.3.1.16). Catalysed by acetyl-CoA acyltransferase: fadA, HU739_021080.
- cis-2-Methyl-5-isopropylhexa-2,5-dienoyl-CoA => 3-Hydroxy-2,6-dimethyl-5-methylene-heptanoyl-CoA. cis-2-Methyl-5-isopropylhexa-2,5-dienoyl-CoA + H2O <=> 3-Hydroxy-2,6-dimethyl-5-methylene-heptanoyl-CoA (R06411, EC 4.2.1.17). Catalysed by enoyl-CoA hydratase: HU739_004550; 3-hydroxyacyl-CoA dehydrogenase / enoyl-CoA hydratase / 3-hydroxybutyryl-CoA epimerase: HU739_008890; 3-hydroxyacyl-CoA dehydrogenase / enoyl-CoA hydratase / 3-hydroxybutyryl-CoA epimerase / enoyl-CoA isomerase: fadB.
- trans-2-Methyl-5-isopropylhexa-2,5-dienoyl-CoA => 3-Hydroxy-2,6-dimethyl-5-methylene-heptanoyl-CoA. trans-2-Methyl-5-isopropylhexa-2,5-dienoyl-CoA + H2O <=> 3-Hydroxy-2,6-dimethyl-5-methylene-heptanoyl-CoA (R06412, EC 4.2.1.17). Catalysed by enoyl-CoA hydratase: HU739_004550; 3-hydroxyacyl-CoA dehydrogenase / enoyl-CoA hydratase / 3-hydroxybutyryl-CoA epimerase: HU739_008890; 3-hydroxyacyl-CoA dehydrogenase / enoyl-CoA hydratase / 3-hydroxybutyryl-CoA epimerase / enoyl-CoA isomerase: fadB.
- Citronellyl-CoA => Geranoyl-CoA. Citronellyl-CoA + Acceptor <=> Geranoyl-CoA + Reduced acceptor (R08089, EC 1.3.99.-). Catalysed by citronellyl-CoA dehydrogenase: atuD (HU739_020390).
